RNA degradation - Blautia hydrogenotrophica
KEGG pathway bhv03018
Organism: Blautia hydrogenotrophica (Prokaryotes > Bacteria > Clostridia > Blautia)
The steps and any description are KEGG's general ones. This genome's genes are matched to them by orthology.
Class: Genetic Information Processing > Folding, sorting and degradation

Genes:
* eno_1 (BLHYD_03570): Enolase [K01689; EC 4.2.1.11]
* eno_2 (BLHYD_23380): Enolase [K01689; EC 4.2.1.11]
* pnp (BLHYD_13620): Polyribonucleotide nucleotidyltransferase [K00962; EC 2.7.7.8]
* rnr (BLHYD_23360): Ribonuclease R [K12573; EC 3.1.13.1]
* recQ (BLHYD_32400): ATP-dependent DNA helicase RecQ [K03654; EC 5.6.2.4]
* rho (BLHYD_29730): Transcription termination factor Rho [K03628]
* rny (BLHYD_20560): Ribonuclease Y [K18682; EC 3.1.-.-]
* rnjA (BLHYD_24830): Ribonuclease J1 [K12574; EC 3.1.-.-]
* pfkA_1 (BLHYD_00530): ATP-dependent 6-phosphofructokinase [K00850; EC 2.7.1.11]
* pfkA_2 (BLHYD_15110): ATP-dependent 6-phosphofructokinase 1 [K00850; EC 2.7.1.11]
* dnaK (BLHYD_24950): Chaperone protein DnaK [K04043]
* groL (BLHYD_24600): 60 kDa chaperonin [K04077; EC 5.6.1.7]
* ppk (BLHYD_13310): Polyphosphate kinase [K00937; EC 2.7.4.1]
